# ONIVA02G27820 targets (part 3 of 7)

Organism: Oryza nivara
Source: PlantRegMap
Method: promoter scan with the factor's binding motif, no further support

Genes with the motif in their promoter, continued:
ONIVA03G09790 ONIVA03G09800 ONIVA03G09900 ONIVA03G09950 ONIVA03G09960 ONIVA03G10010 ONIVA03G10070 ONIVA03G10150 ONIVA03G10180 ONIVA03G10240 ONIVA03G10250 ONIVA03G10260 ONIVA03G10340 ONIVA03G10350 ONIVA03G10370 ONIVA03G10380 ONIVA03G10390 ONIVA03G10420 ONIVA03G10490 ONIVA03G10500 ONIVA03G10560 ONIVA03G10600 ONIVA03G10630 ONIVA03G10680 ONIVA03G10720
ONIVA03G10770 ONIVA03G10800 ONIVA03G10810 ONIVA03G10830 ONIVA03G10870 ONIVA03G11060 ONIVA03G11070 ONIVA03G11080 ONIVA03G11260 ONIVA03G11390 ONIVA03G11440 ONIVA03G11480 ONIVA03G11490 ONIVA03G11510 ONIVA03G11520 ONIVA03G11530 ONIVA03G11550 ONIVA03G11560 ONIVA03G11600 ONIVA03G11610 ONIVA03G11680 ONIVA03G11710 ONIVA03G11720 ONIVA03G11730 ONIVA03G11740
ONIVA03G11750 ONIVA03G11760 ONIVA03G11780 ONIVA03G11790 ONIVA03G11800 ONIVA03G11820 ONIVA03G11830 ONIVA03G11840 ONIVA03G11880 ONIVA03G11900 ONIVA03G11910 ONIVA03G11920 ONIVA03G11930 ONIVA03G11940 ONIVA03G11950 ONIVA03G12030 ONIVA03G12130 ONIVA03G12160 ONIVA03G12180 ONIVA03G12270 ONIVA03G12300 ONIVA03G12330 ONIVA03G12360 ONIVA03G12370 ONIVA03G12380
ONIVA03G12390 ONIVA03G12420 ONIVA03G12430 ONIVA03G12450 ONIVA03G12460 ONIVA03G12480 ONIVA03G12570 ONIVA03G12580 ONIVA03G12590 ONIVA03G12600 ONIVA03G12620 ONIVA03G12630 ONIVA03G12660 ONIVA03G12700 ONIVA03G12770 ONIVA03G12790 ONIVA03G12810 ONIVA03G12840 ONIVA03G12890 ONIVA03G12910 ONIVA03G12930 ONIVA03G12950 ONIVA03G13110 ONIVA03G13250 ONIVA03G13310
ONIVA03G13360 ONIVA03G13380 ONIVA03G13390 ONIVA03G13420 ONIVA03G13430 ONIVA03G13440 ONIVA03G13510 ONIVA03G13530 ONIVA03G13560 ONIVA03G13570 ONIVA03G13600 ONIVA03G13650 ONIVA03G13680 ONIVA03G13700 ONIVA03G13740 ONIVA03G13770 ONIVA03G13810 ONIVA03G13820 ONIVA03G13840 ONIVA03G13860 ONIVA03G13930 ONIVA03G13940 ONIVA03G13990 ONIVA03G14050 ONIVA03G14060
ONIVA03G14070 ONIVA03G14110 ONIVA03G14190 ONIVA03G14200 ONIVA03G14260 ONIVA03G14270 ONIVA03G14310 ONIVA03G14330 ONIVA03G14340 ONIVA03G14350 ONIVA03G14360 ONIVA03G14450 ONIVA03G14460 ONIVA03G14480 ONIVA03G14510 ONIVA03G14530 ONIVA03G14540 ONIVA03G14550 ONIVA03G14580 ONIVA03G14590 ONIVA03G14600 ONIVA03G14610 ONIVA03G14620 ONIVA03G14630 ONIVA03G14670
ONIVA03G14710 ONIVA03G14740 ONIVA03G14820 ONIVA03G14840 ONIVA03G14850 ONIVA03G14880 ONIVA03G14890 ONIVA03G14940 ONIVA03G14960 ONIVA03G14980 ONIVA03G15000 ONIVA03G15030 ONIVA03G15040 ONIVA03G15050 ONIVA03G15060 ONIVA03G15080 ONIVA03G15090 ONIVA03G15100 ONIVA03G15120 ONIVA03G15130 ONIVA03G15140 ONIVA03G15180 ONIVA03G15220 ONIVA03G15250 ONIVA03G15290
ONIVA03G15300 ONIVA03G15330 ONIVA03G15380 ONIVA03G15410 ONIVA03G15420 ONIVA03G15480 ONIVA03G15500 ONIVA03G15520 ONIVA03G15530 ONIVA03G15590 ONIVA03G15600 ONIVA03G15640 ONIVA03G15650 ONIVA03G15660 ONIVA03G15700 ONIVA03G15720 ONIVA03G15760 ONIVA03G15770 ONIVA03G15800 ONIVA03G15830 ONIVA03G15840 ONIVA03G15920 ONIVA03G15930 ONIVA03G15980 ONIVA03G16040
ONIVA03G16060 ONIVA03G16110 ONIVA03G16150 ONIVA03G16190 ONIVA03G16220 ONIVA03G16230 ONIVA03G16270 ONIVA03G16300 ONIVA03G16320 ONIVA03G16360 ONIVA03G16370 ONIVA03G16390 ONIVA03G16480 ONIVA03G16500 ONIVA03G16510 ONIVA03G16560 ONIVA03G16570 ONIVA03G16600 ONIVA03G16610 ONIVA03G16620 ONIVA03G16630 ONIVA03G16760 ONIVA03G16810 ONIVA03G16820 ONIVA03G16870
ONIVA03G16890 ONIVA03G16900 ONIVA03G16910 ONIVA03G16950 ONIVA03G16980 ONIVA03G17020 ONIVA03G17060 ONIVA03G17140 ONIVA03G17150 ONIVA03G17190 ONIVA03G17220 ONIVA03G17270 ONIVA03G17330 ONIVA03G17380 ONIVA03G17420 ONIVA03G17430 ONIVA03G17440 ONIVA03G17480 ONIVA03G17540 ONIVA03G17580 ONIVA03G17590 ONIVA03G17620 ONIVA03G17630 ONIVA03G17640 ONIVA03G17650
ONIVA03G17690 ONIVA03G17700 ONIVA03G17710 ONIVA03G17750 ONIVA03G17780 ONIVA03G17790 ONIVA03G17810 ONIVA03G17820 ONIVA03G17870 ONIVA03G17880 ONIVA03G17900 ONIVA03G17940 ONIVA03G17960 ONIVA03G17970 ONIVA03G17980 ONIVA03G17990 ONIVA03G18000 ONIVA03G18010 ONIVA03G18020 ONIVA03G18040 ONIVA03G18050 ONIVA03G18060 ONIVA03G18070 ONIVA03G18080 ONIVA03G18090
ONIVA03G18100 ONIVA03G18110 ONIVA03G18120 ONIVA03G18140 ONIVA03G18180 ONIVA03G18190 ONIVA03G18230 ONIVA03G18250 ONIVA03G18260 ONIVA03G18290 ONIVA03G18330 ONIVA03G18340 ONIVA03G18350 ONIVA03G18390 ONIVA03G18410 ONIVA03G18450 ONIVA03G18470 ONIVA03G18480 ONIVA03G18490 ONIVA03G18540 ONIVA03G18560 ONIVA03G18570 ONIVA03G18650 ONIVA03G18690 ONIVA03G18710
ONIVA03G18730 ONIVA03G18740 ONIVA03G18760 ONIVA03G18830 ONIVA03G18850 ONIVA03G18880 ONIVA03G18900 ONIVA03G18920 ONIVA03G18930 ONIVA03G18940 ONIVA03G18960 ONIVA03G18990 ONIVA03G19010 ONIVA03G19030 ONIVA03G19060 ONIVA03G19080 ONIVA03G19120 ONIVA03G19130 ONIVA03G19150 ONIVA03G19190 ONIVA03G19200 ONIVA03G19220 ONIVA03G19250 ONIVA03G19260 ONIVA03G19270
ONIVA03G19280 ONIVA03G19290 ONIVA03G19380 ONIVA03G19420 ONIVA03G19430 ONIVA03G19450 ONIVA03G19460 ONIVA03G19470 ONIVA03G19510 ONIVA03G19520 ONIVA03G19530 ONIVA03G19570 ONIVA03G19580 ONIVA03G19600 ONIVA03G19640 ONIVA03G19670 ONIVA03G19680 ONIVA03G19700 ONIVA03G19750 ONIVA03G19760 ONIVA03G19770 ONIVA03G19780 ONIVA03G19830 ONIVA03G19840 ONIVA03G19850
ONIVA03G19860 ONIVA03G19870 ONIVA03G19880 ONIVA03G19890 ONIVA03G19920 ONIVA03G19960 ONIVA03G19970 ONIVA03G19980 ONIVA03G20040 ONIVA03G20050 ONIVA03G20080 ONIVA03G20090 ONIVA03G20100 ONIVA03G20110 ONIVA03G20150 ONIVA03G20180 ONIVA03G20190 ONIVA03G20200 ONIVA03G20220 ONIVA03G20240 ONIVA03G20250 ONIVA03G20260 ONIVA03G20340 ONIVA03G20360 ONIVA03G20390
ONIVA03G20430 ONIVA03G20560 ONIVA03G20570 ONIVA03G20580 ONIVA03G20620 ONIVA03G20650 ONIVA03G20670 ONIVA03G20710 ONIVA03G20720 ONIVA03G20760 ONIVA03G20780 ONIVA03G20790 ONIVA03G20800 ONIVA03G20810 ONIVA03G20830 ONIVA03G20850 ONIVA03G20860 ONIVA03G20890 ONIVA03G20930 ONIVA03G20960 ONIVA03G20970 ONIVA03G20990 ONIVA03G21030 ONIVA03G21040 ONIVA03G21050
ONIVA03G21090 ONIVA03G21100 ONIVA03G21120 ONIVA03G21140 ONIVA03G21150 ONIVA03G21170 ONIVA03G21190 ONIVA03G21200 ONIVA03G21260 ONIVA03G21270 ONIVA03G21360 ONIVA03G21370 ONIVA03G21380 ONIVA03G21420 ONIVA03G21480 ONIVA03G21510 ONIVA03G21520 ONIVA03G21530 ONIVA03G21540 ONIVA03G21590 ONIVA03G21600 ONIVA03G21610 ONIVA03G21640 ONIVA03G21650 ONIVA03G21700
ONIVA03G21730 ONIVA03G21740 ONIVA03G21750 ONIVA03G21760 ONIVA03G21850 ONIVA03G21900 ONIVA03G21940 ONIVA03G22000 ONIVA03G22010 ONIVA03G22050 ONIVA03G22070 ONIVA03G22090 ONIVA03G22100 ONIVA03G22110 ONIVA03G22120 ONIVA03G22150 ONIVA03G22160 ONIVA03G22190 ONIVA03G22210 ONIVA03G22220 ONIVA03G22310 ONIVA03G22320 ONIVA03G22340 ONIVA03G22390 ONIVA03G22400
ONIVA03G22420 ONIVA03G22430 ONIVA03G22440 ONIVA03G22480 ONIVA03G22490 ONIVA03G22500 ONIVA03G22540 ONIVA03G22550 ONIVA03G22560 ONIVA03G22580 ONIVA03G22640 ONIVA03G22650 ONIVA03G22710 ONIVA03G22740 ONIVA03G22750 ONIVA03G22770 ONIVA03G22810 ONIVA03G22830 ONIVA03G22850 ONIVA03G22870 ONIVA03G22880 ONIVA03G22910 ONIVA03G22930 ONIVA03G22940 ONIVA03G22970
ONIVA03G23020 ONIVA03G23030 ONIVA03G23060 ONIVA03G23070 ONIVA03G23170 ONIVA03G23210 ONIVA03G23220 ONIVA03G23240 ONIVA03G23260 ONIVA03G23310 ONIVA03G23320 ONIVA03G23330 ONIVA03G23370 ONIVA03G23380 ONIVA03G23400 ONIVA03G23420 ONIVA03G23430 ONIVA03G23450 ONIVA03G23460 ONIVA03G23520 ONIVA03G23570 ONIVA03G23580 ONIVA03G23620 ONIVA03G23630 ONIVA03G23640
ONIVA03G23660 ONIVA03G23720 ONIVA03G23740 ONIVA03G23770 ONIVA03G23780 ONIVA03G23800 ONIVA03G23820 ONIVA03G23840 ONIVA03G23890 ONIVA03G23950 ONIVA03G23970 ONIVA03G23990 ONIVA03G24000 ONIVA03G24040 ONIVA03G24060 ONIVA03G24070 ONIVA03G24080 ONIVA03G24110 ONIVA03G24140 ONIVA03G24150 ONIVA03G24200 ONIVA03G24210 ONIVA03G24230 ONIVA03G24300 ONIVA03G24320
ONIVA03G24330 ONIVA03G24340 ONIVA03G24350 ONIVA03G24380 ONIVA03G24390 ONIVA03G24420 ONIVA03G24450 ONIVA03G24480 ONIVA03G24520 ONIVA03G24530 ONIVA03G24610 ONIVA03G24680 ONIVA03G24690 ONIVA03G24750 ONIVA03G24770 ONIVA03G24780 ONIVA03G24820 ONIVA03G24840 ONIVA03G24920 ONIVA03G24940 ONIVA03G25020 ONIVA03G25040 ONIVA03G25060 ONIVA03G25070 ONIVA03G25080
ONIVA03G25130 ONIVA03G25140 ONIVA03G25170 ONIVA03G25180 ONIVA03G25190 ONIVA03G25220 ONIVA03G25230 ONIVA03G25240 ONIVA03G25270 ONIVA03G25280 ONIVA03G25330 ONIVA03G25340 ONIVA03G25350 ONIVA03G25360 ONIVA03G25430 ONIVA03G25500 ONIVA03G25520 ONIVA03G25530 ONIVA03G25550 ONIVA03G25570 ONIVA03G25680 ONIVA03G25720 ONIVA03G25770 ONIVA03G25780 ONIVA03G25800
ONIVA03G25830 ONIVA03G25870 ONIVA03G25900 ONIVA03G25910 ONIVA03G25920 ONIVA03G25930 ONIVA03G25960 ONIVA03G25980 ONIVA03G25990 ONIVA03G26000 ONIVA03G26020 ONIVA03G26030 ONIVA03G26040 ONIVA03G26050 ONIVA03G26070 ONIVA03G26080 ONIVA03G26090 ONIVA03G26100 ONIVA03G26120 ONIVA03G26140 ONIVA03G26190 ONIVA03G26210 ONIVA03G26250 ONIVA03G26270 ONIVA03G26280
ONIVA03G26290 ONIVA03G26300 ONIVA03G26320 ONIVA03G26330 ONIVA03G26340 ONIVA03G26380 ONIVA03G26420 ONIVA03G26480 ONIVA03G26530 ONIVA03G26550 ONIVA03G26560 ONIVA03G26580 ONIVA03G26610 ONIVA03G26660 ONIVA03G26700 ONIVA03G26730 ONIVA03G26740 ONIVA03G26750 ONIVA03G26760 ONIVA03G26830 ONIVA03G26840 ONIVA03G26940 ONIVA03G26950 ONIVA03G26980 ONIVA03G27010
ONIVA03G27020 ONIVA03G27030 ONIVA03G27040 ONIVA03G27050 ONIVA03G27060 ONIVA03G27080 ONIVA03G27110 ONIVA03G27150 ONIVA03G27170 ONIVA03G27190 ONIVA03G27220 ONIVA03G27390 ONIVA03G27420 ONIVA03G27430 ONIVA03G27490 ONIVA03G27520 ONIVA03G27550 ONIVA03G27580 ONIVA03G27600 ONIVA03G27630 ONIVA03G27690 ONIVA03G27700 ONIVA03G27730 ONIVA03G27790 ONIVA03G27800
ONIVA03G27830 ONIVA03G27930 ONIVA03G27950 ONIVA03G27970 ONIVA03G27980 ONIVA03G27990 ONIVA03G28010 ONIVA03G28020 ONIVA03G28100 ONIVA03G28150 ONIVA03G28180 ONIVA03G28230 ONIVA03G28260 ONIVA03G28280 ONIVA03G28310 ONIVA03G28330 ONIVA03G28340 ONIVA03G28350 ONIVA03G28360 ONIVA03G28370 ONIVA03G28390 ONIVA03G28400 ONIVA03G28410 ONIVA03G28430 ONIVA03G28440
ONIVA03G28450 ONIVA03G28500 ONIVA03G28510 ONIVA03G28520 ONIVA03G28530 ONIVA03G28580 ONIVA03G28590 ONIVA03G28600 ONIVA03G28620 ONIVA03G28690 ONIVA03G28730 ONIVA03G28740 ONIVA03G28760 ONIVA03G28780 ONIVA03G28800 ONIVA03G28820 ONIVA03G28840 ONIVA03G28860 ONIVA03G28880 ONIVA03G28950 ONIVA03G28960 ONIVA03G28970 ONIVA03G28990 ONIVA03G29000 ONIVA03G29010
ONIVA03G29020 ONIVA03G29060 ONIVA03G29070 ONIVA03G29100 ONIVA03G29140 ONIVA03G29150 ONIVA03G29190 ONIVA03G29250 ONIVA03G29290 ONIVA03G29300 ONIVA03G29310 ONIVA03G29320 ONIVA03G29340 ONIVA03G29390 ONIVA03G29400 ONIVA03G29530 ONIVA03G29550 ONIVA03G29560 ONIVA03G29570 ONIVA03G29580 ONIVA03G29590 ONIVA03G29610 ONIVA03G29620 ONIVA03G29670 ONIVA03G29680
ONIVA03G29740 ONIVA03G29760 ONIVA03G29820 ONIVA03G29830 ONIVA03G29840 ONIVA03G29850 ONIVA03G29890 ONIVA03G29900 ONIVA03G29940 ONIVA03G29950 ONIVA03G30020 ONIVA03G30040 ONIVA03G30060 ONIVA03G30070 ONIVA03G30120 ONIVA03G30160 ONIVA03G30190 ONIVA03G30200 ONIVA03G30210 ONIVA03G30220 ONIVA03G30230 ONIVA03G30240 ONIVA03G30260 ONIVA03G30270 ONIVA03G30280
ONIVA03G30310 ONIVA03G30320 ONIVA03G30330 ONIVA03G30340 ONIVA03G30370 ONIVA03G30390 ONIVA03G30420 ONIVA03G30430 ONIVA03G30440 ONIVA03G30470 ONIVA03G30500 ONIVA03G30510 ONIVA03G30550 ONIVA03G30560 ONIVA03G30570 ONIVA03G30580 ONIVA03G30590 ONIVA03G30710 ONIVA03G30720 ONIVA03G30740 ONIVA03G30760 ONIVA03G30800 ONIVA03G30820 ONIVA03G30850 ONIVA03G30900
ONIVA03G30940 ONIVA03G30990 ONIVA03G31010 ONIVA03G31020 ONIVA03G31030 ONIVA03G31040 ONIVA03G31050 ONIVA03G31080 ONIVA03G31130 ONIVA03G31170 ONIVA03G31190 ONIVA03G31200 ONIVA03G31230 ONIVA03G31240 ONIVA03G31260 ONIVA03G31280 ONIVA03G31290 ONIVA03G31300 ONIVA03G31320 ONIVA03G31330 ONIVA03G31370 ONIVA03G31440 ONIVA03G31450 ONIVA03G31460 ONIVA03G31500
ONIVA03G31550 ONIVA03G31580 ONIVA03G31600 ONIVA03G31610 ONIVA03G31630 ONIVA03G31640 ONIVA03G31650 ONIVA03G31680 ONIVA03G31690 ONIVA03G31750 ONIVA03G31830 ONIVA03G31840 ONIVA03G31850 ONIVA03G31880 ONIVA03G31890 ONIVA03G31910 ONIVA03G31940 ONIVA03G31970 ONIVA03G31990 ONIVA03G32020 ONIVA03G32050 ONIVA03G32100 ONIVA03G32110 ONIVA03G32140 ONIVA03G32160
ONIVA03G32210 ONIVA03G32250 ONIVA03G32270 ONIVA03G32310 ONIVA03G32320 ONIVA03G32330 ONIVA03G32390 ONIVA03G32400 ONIVA03G32410 ONIVA03G32440 ONIVA03G32490 ONIVA03G32500 ONIVA03G32520 ONIVA03G32540 ONIVA03G32600 ONIVA03G32610 ONIVA03G32630 ONIVA03G32640 ONIVA03G32670 ONIVA03G32680 ONIVA03G32730 ONIVA03G32740 ONIVA03G32760 ONIVA03G32860 ONIVA03G32870
ONIVA03G32880 ONIVA03G32940 ONIVA03G32950 ONIVA03G32960 ONIVA03G32990 ONIVA03G33000 ONIVA03G33010 ONIVA03G33030 ONIVA03G33070 ONIVA03G33080 ONIVA03G33090 ONIVA03G33100 ONIVA03G33120 ONIVA03G33180 ONIVA03G33240 ONIVA03G33250 ONIVA03G33280 ONIVA03G33350 ONIVA03G33360 ONIVA03G33370 ONIVA03G33450 ONIVA03G33470 ONIVA03G33480 ONIVA03G33490 ONIVA03G33500
ONIVA03G33530 ONIVA03G33570 ONIVA03G33600 ONIVA03G33620 ONIVA03G33640 ONIVA03G33650 ONIVA03G33660 ONIVA03G33710 ONIVA03G33720 ONIVA03G33730 ONIVA03G33750 ONIVA03G33770 ONIVA03G33780 ONIVA03G33810 ONIVA03G33820 ONIVA03G33860 ONIVA03G33870 ONIVA03G33880 ONIVA03G33890 ONIVA03G33920 ONIVA03G33930 ONIVA03G33970 ONIVA03G33990 ONIVA03G34010 ONIVA03G34020
ONIVA03G34040 ONIVA03G34070 ONIVA03G34110 ONIVA03G34150 ONIVA03G34170 ONIVA03G34210 ONIVA03G34230 ONIVA03G34280 ONIVA03G34320 ONIVA03G34350 ONIVA03G34380 ONIVA03G34410 ONIVA03G34420 ONIVA03G34430 ONIVA03G34470 ONIVA03G34510 ONIVA03G34530 ONIVA03G34540 ONIVA03G34550 ONIVA03G34570 ONIVA03G34590 ONIVA03G34600 ONIVA03G34640 ONIVA03G34680 ONIVA03G34740
ONIVA03G34770 ONIVA03G34790 ONIVA03G34800 ONIVA03G34830 ONIVA03G34880 ONIVA03G34890 ONIVA03G34910 ONIVA03G34920 ONIVA03G34940 ONIVA03G34950 ONIVA03G34960 ONIVA03G34990 ONIVA03G35010 ONIVA03G35030 ONIVA03G35050 ONIVA03G35070 ONIVA03G35080 ONIVA03G35100 ONIVA03G35110 ONIVA03G35130 ONIVA03G35150 ONIVA03G35160 ONIVA03G35170 ONIVA03G35240 ONIVA03G35250
ONIVA03G35260 ONIVA03G35270 ONIVA03G35280 ONIVA03G35300 ONIVA03G35340 ONIVA03G35360 ONIVA03G35430 ONIVA03G35440 ONIVA03G35480 ONIVA03G35490 ONIVA03G35500 ONIVA03G35510 ONIVA03G35530 ONIVA03G35540 ONIVA03G35550 ONIVA03G35580 ONIVA03G35610 ONIVA03G35630 ONIVA03G35640 ONIVA03G35650 ONIVA03G35680 ONIVA03G35700 ONIVA03G35710 ONIVA03G35740 ONIVA03G35770
ONIVA03G35780 ONIVA03G35790 ONIVA03G35810 ONIVA03G35820 ONIVA03G35840 ONIVA03G35850 ONIVA03G35880 ONIVA03G35920 ONIVA03G35960 ONIVA03G35970 ONIVA03G36040 ONIVA03G36050 ONIVA03G36100 ONIVA03G36110 ONIVA03G36120 ONIVA03G36130 ONIVA03G36140 ONIVA03G36150 ONIVA03G36180 ONIVA03G36190 ONIVA03G36230 ONIVA03G36300 ONIVA03G36310 ONIVA03G36320 ONIVA03G36340
ONIVA03G36360 ONIVA03G36390 ONIVA03G36410 ONIVA03G36470 ONIVA03G36480 ONIVA03G36500 ONIVA03G36520 ONIVA03G36530 ONIVA03G36540 ONIVA03G36550 ONIVA03G36780 ONIVA03G36790 ONIVA03G36810 ONIVA03G36880 ONIVA03G36900 ONIVA03G36910 ONIVA03G36950 ONIVA03G36960 ONIVA03G37000 ONIVA03G37010 ONIVA03G37040 ONIVA03G37050 ONIVA03G37070 ONIVA03G37080 ONIVA03G37120
ONIVA03G37230 ONIVA03G37290 ONIVA03G37300 ONIVA03G37310 ONIVA03G37330 ONIVA03G37360 ONIVA03G37400 ONIVA03G37410 ONIVA03G37430 ONIVA03G37440 ONIVA03G37450 ONIVA03G37460 ONIVA03G37490 ONIVA03G37510 ONIVA03G37520 ONIVA03G37530 ONIVA03G37550 ONIVA03G37560 ONIVA03G37570 ONIVA03G37600 ONIVA03G37620 ONIVA03G37630 ONIVA03G37650 ONIVA03G37660 ONIVA03G37670
ONIVA03G37680 ONIVA03G37700 ONIVA03G37710 ONIVA03G37720 ONIVA03G37730 ONIVA03G37780 ONIVA03G37810 ONIVA03G37840 ONIVA03G37850 ONIVA03G37860 ONIVA03G37870 ONIVA03G37890 ONIVA03G37900 ONIVA03G37920 ONIVA03G37950 ONIVA03G37970 ONIVA03G38020 ONIVA03G38060 ONIVA03G38080 ONIVA03G38100 ONIVA03G38130 ONIVA03G38140 ONIVA03G38150 ONIVA03G38180 ONIVA03G38190
ONIVA03G38210 ONIVA03G38230 ONIVA03G38240 ONIVA03G38270 ONIVA03G38290 ONIVA03G38320 ONIVA03G38340 ONIVA03G38350 ONIVA03G38370 ONIVA03G38380 ONIVA03G38400 ONIVA03G38410 ONIVA03G38420 ONIVA03G38450 ONIVA03G38460 ONIVA03G38520 ONIVA03G38550 ONIVA03G38580 ONIVA03G38590 ONIVA03G38600 ONIVA03G38610 ONIVA03G38620 ONIVA03G38650 ONIVA03G38670 ONIVA03G38710
ONIVA03G38730 ONIVA03G38780 ONIVA03G38790 ONIVA03G38830 ONIVA03G38850 ONIVA03G38900 ONIVA03G38930 ONIVA03G38980 ONIVA03G39010 ONIVA03G39020 ONIVA03G39040 ONIVA03G39060 ONIVA03G39070 ONIVA03G39080 ONIVA03G39090 ONIVA03G39130 ONIVA03G39160 ONIVA03G39190 ONIVA03G39210 ONIVA03G39220 ONIVA03G39230 ONIVA03G39240 ONIVA03G39280 ONIVA03G39290 ONIVA03G39320
ONIVA03G39330 ONIVA03G39380 ONIVA03G39410 ONIVA03G39440 ONIVA03G39450 ONIVA03G39460 ONIVA03G39480 ONIVA03G39520 ONIVA03G39540 ONIVA03G39580 ONIVA03G39610 ONIVA03G39630 ONIVA03G39660 ONIVA03G39730 ONIVA03G39750 ONIVA03G39810 ONIVA03G39840 ONIVA03G39850 ONIVA03G39860 ONIVA03G39870 ONIVA03G39930 ONIVA03G39940 ONIVA03G39950 ONIVA03G39970 ONIVA03G39980
ONIVA03G39990 ONIVA03G40000 ONIVA03G40010 ONIVA03G40020 ONIVA03G40050 ONIVA03G40080 ONIVA03G40100 ONIVA03G40110 ONIVA03G40140 ONIVA03G40150 ONIVA03G40170 ONIVA03G40190 ONIVA03G40200 ONIVA03G40260 ONIVA03G40280 ONIVA03G40310 ONIVA03G40320 ONIVA03G40330 ONIVA03G40360 ONIVA03G40400 ONIVA03G40460 ONIVA03G40470 ONIVA03G40500 ONIVA03G40510 ONIVA03G40520
ONIVA03G40530 ONIVA03G40550 ONIVA03G40580 ONIVA03G40600 ONIVA03G40620 ONIVA03G40670 ONIVA03G40710 ONIVA03G40740 ONIVA03G40800 ONIVA03G40810 ONIVA03G40850 ONIVA03G40890 ONIVA03G40900 ONIVA03G40920 ONIVA03G40950 ONIVA03G40960 ONIVA03G41040 ONIVA03G41050 ONIVA03G41060 ONIVA03G41080 ONIVA03G41100 ONIVA03G41120 ONIVA03G41130 ONIVA03G41140 ONIVA03G41150
ONIVA03G41160 ONIVA03G41170 ONIVA03G41180 ONIVA03G41200 ONIVA03G41220 ONIVA03G41280 ONIVA03G41300 ONIVA03G41310 ONIVA03G41340 ONIVA03G41390 ONIVA03G41420 ONIVA03G41470 ONIVA03G41490 ONIVA03G41500 ONIVA03G41510 ONIVA03G41540 ONIVA03G41560 ONIVA03G41570 ONIVA03G41630 ONIVA03G41690 ONIVA03G41710 ONIVA03G41720 ONIVA03G41740 ONIVA03G41760 ONIVA03G41780
ONIVA03G41820 ONIVA03G41850 ONIVA03G41860 ONIVA03G41890 ONIVA03G41900 ONIVA03G41990 ONIVA03G42030 ONIVA03G42040 ONIVA03G42070 ONIVA03G42080 ONIVA03G42090 ONIVA03G42100 ONIVA03G42130 ONIVA03G42150 ONIVA03G42180 ONIVA03G42220 ONIVA03G42230 ONIVA03G42270 ONIVA03G42280 ONIVA03G42300 ONIVA03G42310 ONIVA03G42320 ONIVA03G42360 ONIVA03G42380 ONIVA03G42410
ONIVA03G42430 ONIVA03G42440 ONIVA03G42520 ONIVA03G42570 ONIVA03G42580 ONIVA03G42590 ONIVA03G42600 ONIVA03G42610 ONIVA03G42620 ONIVA03G42630 ONIVA03G42640 ONIVA03G42650 ONIVA03G42670 ONIVA03G42680 ONIVA03G42750 ONIVA03G42760 ONIVA03G42770 ONIVA03G42810 ONIVA03G42860 ONIVA03G42870 ONIVA03G42880 ONIVA03G42900 ONIVA03G42910 ONIVA03G42930 ONIVA03G43010
ONIVA03G43030 ONIVA03G43060 ONIVA03G43070 ONIVA03G43130 ONIVA03G43140 ONIVA03G43200 ONIVA03G43210 ONIVA03G43220 ONIVA03G43230 ONIVA03G43240 ONIVA03G43250 ONIVA03G43260 ONIVA03G43300 ONIVA03G43320 ONIVA03G43350 ONIVA03G43360 ONIVA03G43380 ONIVA03G43390 ONIVA03G43410 ONIVA03G43430 ONIVA03G43450 ONIVA03G43470 ONIVA03G43480 ONIVA03G43490 ONIVA03G43500
ONIVA03G43510 ONIVA03G43520 ONIVA03G43550 ONIVA03G43580 ONIVA03G43620 ONIVA03G43630 ONIVA03G43660 ONIVA03G43690 ONIVA03G43700 ONIVA03G43730 ONIVA03G43740 ONIVA03G43760 ONIVA03G43770 ONIVA03G43820 ONIVA03G43870 ONIVA03G43890 ONIVA03G43900 ONIVA03G43910 ONIVA03G43950 ONIVA03G44060 ONIVA03G44070 ONIVA04G00010 ONIVA04G00020 ONIVA04G00070 ONIVA04G00080
ONIVA04G00090 ONIVA04G00110 ONIVA04G00120 ONIVA04G00200 ONIVA04G00210 ONIVA04G00240 ONIVA04G00300 ONIVA04G00320 ONIVA04G00400 ONIVA04G00460 ONIVA04G00480 ONIVA04G00490 ONIVA04G00500 ONIVA04G00510 ONIVA04G00590 ONIVA04G00600 ONIVA04G00610 ONIVA04G00620 ONIVA04G00640 ONIVA04G00680 ONIVA04G00690 ONIVA04G00700 ONIVA04G00770 ONIVA04G00980 ONIVA04G01010
ONIVA04G01220 ONIVA04G01240 ONIVA04G01250 ONIVA04G01330 ONIVA04G01340 ONIVA04G01420 ONIVA04G01440 ONIVA04G01450 ONIVA04G01470 ONIVA04G01500 ONIVA04G01520 ONIVA04G01610 ONIVA04G01670 ONIVA04G01680 ONIVA04G01780 ONIVA04G01790 ONIVA04G01860 ONIVA04G01900 ONIVA04G01930 ONIVA04G01960 ONIVA04G01970 ONIVA04G02000 ONIVA04G02010 ONIVA04G02050 ONIVA04G02090
ONIVA04G02100 ONIVA04G02120 ONIVA04G02130 ONIVA04G02140 ONIVA04G02160 ONIVA04G02180 ONIVA04G02200 ONIVA04G02210 ONIVA04G02270 ONIVA04G02280 ONIVA04G02410 ONIVA04G02440 ONIVA04G02480 ONIVA04G02490 ONIVA04G02520 ONIVA04G02560 ONIVA04G02570 ONIVA04G02590 ONIVA04G02660 ONIVA04G02690 ONIVA04G02700 ONIVA04G02730 ONIVA04G02760 ONIVA04G02780 ONIVA04G02830
ONIVA04G02860 ONIVA04G02870 ONIVA04G02900 ONIVA04G02980 ONIVA04G03030 ONIVA04G03070 ONIVA04G03090 ONIVA04G03130 ONIVA04G03150 ONIVA04G03180 ONIVA04G03200 ONIVA04G03280 ONIVA04G03290 ONIVA04G03330 ONIVA04G03360 ONIVA04G03370 ONIVA04G03400 ONIVA04G03420 ONIVA04G03440 ONIVA04G03480 ONIVA04G03490 ONIVA04G03550 ONIVA04G03560 ONIVA04G03570 ONIVA04G03620
ONIVA04G03630 ONIVA04G03650 ONIVA04G03690 ONIVA04G03710 ONIVA04G03740 ONIVA04G03750 ONIVA04G03760 ONIVA04G03790 ONIVA04G03850 ONIVA04G03880 ONIVA04G03900 ONIVA04G03930 ONIVA04G03940 ONIVA04G03970 ONIVA04G04030 ONIVA04G04060 ONIVA04G04080 ONIVA04G04090 ONIVA04G04130 ONIVA04G04140 ONIVA04G04160 ONIVA04G04170 ONIVA04G04230 ONIVA04G04360 ONIVA04G04390
ONIVA04G04430 ONIVA04G04440 ONIVA04G04460 ONIVA04G04520 ONIVA04G04580 ONIVA04G04610 ONIVA04G04620 ONIVA04G04640 ONIVA04G04660 ONIVA04G04670 ONIVA04G04680 ONIVA04G04700 ONIVA04G04740 ONIVA04G04750 ONIVA04G04760 ONIVA04G04810 ONIVA04G04850 ONIVA04G04870 ONIVA04G04880 ONIVA04G04910 ONIVA04G04920 ONIVA04G04930 ONIVA04G04980 ONIVA04G04990 ONIVA04G05050
ONIVA04G05090 ONIVA04G05100 ONIVA04G05170 ONIVA04G05200 ONIVA04G05210 ONIVA04G05240 ONIVA04G05280 ONIVA04G05290 ONIVA04G05340 ONIVA04G05350 ONIVA04G05370 ONIVA04G05380 ONIVA04G05390 ONIVA04G05400 ONIVA04G05440 ONIVA04G05460 ONIVA04G05480 ONIVA04G05490 ONIVA04G05500 ONIVA04G05520 ONIVA04G05540 ONIVA04G05550 ONIVA04G05560 ONIVA04G05730 ONIVA04G05750
ONIVA04G05770 ONIVA04G05780 ONIVA04G05790 ONIVA04G05800 ONIVA04G05810 ONIVA04G05930 ONIVA04G05940 ONIVA04G06010 ONIVA04G06020 ONIVA04G06040 ONIVA04G06050 ONIVA04G06070 ONIVA04G06080 ONIVA04G06110 ONIVA04G06140 ONIVA04G06150 ONIVA04G06200 ONIVA04G06210 ONIVA04G06230 ONIVA04G06250 ONIVA04G06290 ONIVA04G06330 ONIVA04G06400 ONIVA04G06450 ONIVA04G06460
ONIVA04G06490 ONIVA04G06510 ONIVA04G06520 ONIVA04G06570 ONIVA04G06580 ONIVA04G06660 ONIVA04G06690 ONIVA04G06700 ONIVA04G06710 ONIVA04G06760 ONIVA04G06770 ONIVA04G06780 ONIVA04G06790 ONIVA04G06850 ONIVA04G06860 ONIVA04G06880 ONIVA04G06900 ONIVA04G06910 ONIVA04G06920 ONIVA04G06930 ONIVA04G06980 ONIVA04G06990 ONIVA04G07000 ONIVA04G07010 ONIVA04G07020
ONIVA04G07030 ONIVA04G07100 ONIVA04G07140 ONIVA04G07160 ONIVA04G07280 ONIVA04G07290 ONIVA04G07300 ONIVA04G07310 ONIVA04G07490 ONIVA04G07600 ONIVA04G07640 ONIVA04G07650 ONIVA04G07660 ONIVA04G07700 ONIVA04G07730 ONIVA04G07750 ONIVA04G07810 ONIVA04G07870 ONIVA04G07880 ONIVA04G07890 ONIVA04G07900 ONIVA04G07910 ONIVA04G07940 ONIVA04G07950 ONIVA04G08060
ONIVA04G08070 ONIVA04G08090 ONIVA04G08110 ONIVA04G08120 ONIVA04G08180 ONIVA04G08210 ONIVA04G08230 ONIVA04G08270 ONIVA04G08300 ONIVA04G08320 ONIVA04G08330 ONIVA04G08340 ONIVA04G08350 ONIVA04G08400 ONIVA04G08430 ONIVA04G08440 ONIVA04G08450 ONIVA04G08510 ONIVA04G08520 ONIVA04G08550 ONIVA04G08580 ONIVA04G08590 ONIVA04G08630 ONIVA04G08650 ONIVA04G08660
ONIVA04G08670 ONIVA04G08690 ONIVA04G08700 ONIVA04G08710 ONIVA04G08720 ONIVA04G08790 ONIVA04G08800 ONIVA04G08810 ONIVA04G08830 ONIVA04G08900 ONIVA04G08920 ONIVA04G09010 ONIVA04G09020 ONIVA04G09090 ONIVA04G09100 ONIVA04G09110 ONIVA04G09120 ONIVA04G09130 ONIVA04G09170 ONIVA04G09180 ONIVA04G09220 ONIVA04G09240 ONIVA04G09270 ONIVA04G09290 ONIVA04G09310
ONIVA04G09330 ONIVA04G09350 ONIVA04G09390 ONIVA04G09420 ONIVA04G09430 ONIVA04G09440 ONIVA04G09480 ONIVA04G09490 ONIVA04G09500 ONIVA04G09510 ONIVA04G09520 ONIVA04G09550 ONIVA04G09560 ONIVA04G09580 ONIVA04G09630 ONIVA04G09650 ONIVA04G09730 ONIVA04G09790 ONIVA04G09800 ONIVA04G09820 ONIVA04G09830 ONIVA04G09840 ONIVA04G09850 ONIVA04G09870 ONIVA04G09880
ONIVA04G09910 ONIVA04G09920 ONIVA04G09950 ONIVA04G09990 ONIVA04G10010 ONIVA04G10050 ONIVA04G10060 ONIVA04G10080 ONIVA04G10110 ONIVA04G10140 ONIVA04G10170 ONIVA04G10180 ONIVA04G10200 ONIVA04G10260 ONIVA04G10270 ONIVA04G10300 ONIVA04G10310 ONIVA04G10320 ONIVA04G10330 ONIVA04G10340 ONIVA04G10350 ONIVA04G10360 ONIVA04G10430 ONIVA04G10440 ONIVA04G10510
ONIVA04G10520 ONIVA04G10580 ONIVA04G10620 ONIVA04G10630 ONIVA04G10650 ONIVA04G10750 ONIVA04G10760 ONIVA04G10790 ONIVA04G10810 ONIVA04G10850 ONIVA04G10860 ONIVA04G10960 ONIVA04G10980 ONIVA04G11030 ONIVA04G11050 ONIVA04G11110 ONIVA04G11120 ONIVA04G11130 ONIVA04G11140 ONIVA04G11150 ONIVA04G11180 ONIVA04G11190 ONIVA04G11210 ONIVA04G11220 ONIVA04G11270
ONIVA04G11290 ONIVA04G11310 ONIVA04G11320 ONIVA04G11330 ONIVA04G11340 ONIVA04G11350 ONIVA04G11360 ONIVA04G11380 ONIVA04G11440 ONIVA04G11510 ONIVA04G11530 ONIVA04G11550 ONIVA04G11560 ONIVA04G11570 ONIVA04G11590 ONIVA04G11600 ONIVA04G11610 ONIVA04G11620 ONIVA04G11630 ONIVA04G11640 ONIVA04G11660 ONIVA04G11680 ONIVA04G11730 ONIVA04G11740 ONIVA04G11760
ONIVA04G11780 ONIVA04G11820 ONIVA04G11830 ONIVA04G11840 ONIVA04G11890 ONIVA04G11910 ONIVA04G11920 ONIVA04G11950 ONIVA04G12020 ONIVA04G12050 ONIVA04G12060 ONIVA04G12070 ONIVA04G12100 ONIVA04G12160 ONIVA04G12170 ONIVA04G12180 ONIVA04G12200 ONIVA04G12250 ONIVA04G12360 ONIVA04G12370 ONIVA04G12380 ONIVA04G12390 ONIVA04G12400 ONIVA04G12430 ONIVA04G12460
ONIVA04G12470 ONIVA04G12490 ONIVA04G12500 ONIVA04G12510 ONIVA04G12520 ONIVA04G12600 ONIVA04G12610 ONIVA04G12640 ONIVA04G12680 ONIVA04G12690 ONIVA04G12750 ONIVA04G12780 ONIVA04G12790 ONIVA04G12810 ONIVA04G12820 ONIVA04G12830 ONIVA04G12890 ONIVA04G12900 ONIVA04G12920 ONIVA04G12930 ONIVA04G12960 ONIVA04G12980 ONIVA04G13010 ONIVA04G13020 ONIVA04G13030
ONIVA04G13080 ONIVA04G13110 ONIVA04G13170 ONIVA04G13180 ONIVA04G13200 ONIVA04G13240 ONIVA04G13250 ONIVA04G13260 ONIVA04G13270 ONIVA04G13280 ONIVA04G13290 ONIVA04G13310 ONIVA04G13320 ONIVA04G13390 ONIVA04G13410 ONIVA04G13420 ONIVA04G13500 ONIVA04G13510 ONIVA04G13540 ONIVA04G13550 ONIVA04G13570 ONIVA04G13600 ONIVA04G13610 ONIVA04G13620 ONIVA04G13630
ONIVA04G13720 ONIVA04G13780 ONIVA04G13800 ONIVA04G13810 ONIVA04G13820 ONIVA04G13830 ONIVA04G13840 ONIVA04G13890 ONIVA04G13940 ONIVA04G13960 ONIVA04G14100 ONIVA04G14110 ONIVA04G14120 ONIVA04G14140 ONIVA04G14150 ONIVA04G14180 ONIVA04G14190 ONIVA04G14240 ONIVA04G14270 ONIVA04G14280 ONIVA04G14300 ONIVA04G14320 ONIVA04G14340 ONIVA04G14360 ONIVA04G14390
ONIVA04G14410 ONIVA04G14420 ONIVA04G14430 ONIVA04G14460 ONIVA04G14480 ONIVA04G14540 ONIVA04G14580 ONIVA04G14600 ONIVA04G14610 ONIVA04G14640 ONIVA04G14650 ONIVA04G14660 ONIVA04G14670 ONIVA04G14720 ONIVA04G14740 ONIVA04G14810 ONIVA04G14830 ONIVA04G14840 ONIVA04G14850 ONIVA04G14860 ONIVA04G14890 ONIVA04G14920 ONIVA04G14940 ONIVA04G14950 ONIVA04G14960
ONIVA04G14990 ONIVA04G15030 ONIVA04G15040 ONIVA04G15070 ONIVA04G15080 ONIVA04G15090 ONIVA04G15100 ONIVA04G15150 ONIVA04G15230 ONIVA04G15240 ONIVA04G15270 ONIVA04G15300 ONIVA04G15310 ONIVA04G15340 ONIVA04G15370 ONIVA04G15400 ONIVA04G15440 ONIVA04G15470 ONIVA04G15490 ONIVA04G15500 ONIVA04G15510 ONIVA04G15520 ONIVA04G15570 ONIVA04G15600 ONIVA04G15610
ONIVA04G15620 ONIVA04G15660 ONIVA04G15680 ONIVA04G15690 ONIVA04G15730 ONIVA04G15750 ONIVA04G15760 ONIVA04G15830 ONIVA04G15850 ONIVA04G15870 ONIVA04G15900 ONIVA04G15920 ONIVA04G15930 ONIVA04G15960 ONIVA04G15990 ONIVA04G16040 ONIVA04G16060 ONIVA04G16150 ONIVA04G16180 ONIVA04G16260 ONIVA04G16270 ONIVA04G16300 ONIVA04G16320 ONIVA04G16350 ONIVA04G16360
ONIVA04G16370 ONIVA04G16400 ONIVA04G16440 ONIVA04G16450 ONIVA04G16500 ONIVA04G16510 ONIVA04G16540 ONIVA04G16550 ONIVA04G16570 ONIVA04G16580 ONIVA04G16600 ONIVA04G16610 ONIVA04G16630 ONIVA04G16640 ONIVA04G16660 ONIVA04G16670 ONIVA04G16680 ONIVA04G16700 ONIVA04G16710 ONIVA04G16750 ONIVA04G16770 ONIVA04G16780 ONIVA04G16790 ONIVA04G16810 ONIVA04G16840
ONIVA04G16920 ONIVA04G16970 ONIVA04G17010 ONIVA04G17030 ONIVA04G17080 ONIVA04G17150 ONIVA04G17160 ONIVA04G17200 ONIVA04G17210 ONIVA04G17220 ONIVA04G17280 ONIVA04G17340 ONIVA04G17350 ONIVA04G17480 ONIVA04G17510 ONIVA04G17530 ONIVA04G17540 ONIVA04G17590 ONIVA04G17630 ONIVA04G17640 ONIVA04G17650 ONIVA04G17660 ONIVA04G17670 ONIVA04G17690 ONIVA04G17710
ONIVA04G17720 ONIVA04G17730 ONIVA04G17770 ONIVA04G17780 ONIVA04G17800 ONIVA04G17810 ONIVA04G17830 ONIVA04G17850 ONIVA04G17870 ONIVA04G17900 ONIVA04G17940 ONIVA04G17960 ONIVA04G17970 ONIVA04G17980 ONIVA04G18020 ONIVA04G18160 ONIVA04G18170 ONIVA04G18220 ONIVA04G18240 ONIVA04G18270 ONIVA04G18290 ONIVA04G18300 ONIVA04G18340 ONIVA04G18350 ONIVA04G18390
ONIVA04G18440 ONIVA04G18510 ONIVA04G18520 ONIVA04G18580 ONIVA04G18620 ONIVA04G18630 ONIVA04G18650 ONIVA04G18730 ONIVA04G18750 ONIVA04G18760 ONIVA04G18800 ONIVA04G18810 ONIVA04G18830 ONIVA04G18850 ONIVA04G18860 ONIVA04G18880 ONIVA04G18890 ONIVA04G18900 ONIVA04G18950 ONIVA04G18990 ONIVA04G19010 ONIVA04G19020 ONIVA04G19030 ONIVA04G19050 ONIVA04G19090
ONIVA04G19110 ONIVA04G19200 ONIVA04G19210 ONIVA04G19220 ONIVA04G19240 ONIVA04G19280 ONIVA04G19350 ONIVA04G19360 ONIVA04G19420 ONIVA04G19450 ONIVA04G19480 ONIVA04G19510 ONIVA04G19520 ONIVA04G19590 ONIVA04G19620 ONIVA04G19700 ONIVA04G19780 ONIVA04G19800 ONIVA04G19840 ONIVA04G19900 ONIVA04G19910 ONIVA04G19920 ONIVA04G19960 ONIVA04G19990 ONIVA04G20010
